Pathway: Fructose and mannose metabolism - Xanthomonas euvesicatoria pv. citrumelo F1
KEGG pathway xax00051
Organism: Xanthomonas euvesicatoria pv. citrumelo F1 (Prokaryotes > Bacteria > other Gammaproteobacteria > Xanthomonas)
Genes are placed on KEGG's reference pathway by orthology. The organism may not use every step.
Class: Metabolism > Carbohydrate metabolism

[GDP-Man biosynthesis, Fru-6P => GDP-Man (module M01000, complete in this genome)]
Step 1: D-Fructose 6-phosphate <=> D-Mannose 6-phosphate. D-Mannose 6-phosphate <=> D-Fructose 6-phosphate (R00772, EC 5.3.1.8). Catalysed by mannose-1-phosphate guanylyltransferase / mannose-6-phosphate isomerase: xanB (XACM_3475).
Step 2: D-Mannose 6-phosphate <=> D-Mannose 1-phosphate (R01818, EC 5.4.2.8). Catalysed by phosphomannomutase / phosphoglucomutase: xanA (XACM_3474), manB (XACM_3806).
Step 3: D-Mannose 1-phosphate => GDP-mannose. GTP + D-Mannose 1-phosphate <=> Diphosphate + GDP-mannose (R00885, EC 2.7.7.13). Catalysed by mannose-1-phosphate guanylyltransferase / mannose-6-phosphate isomerase: xanB.

[GDP-6-deoxy-Tal biosynthesis, GDP-Man => GDP-6-deoxy-Tal (module M01019, complete in this genome)]
Step 1: GDP-mannose => GDP-4-dehydro-6-deoxy-D-mannose. GDP-mannose <=> GDP-4-dehydro-6-deoxy-D-mannose + H2O (R00888, EC 4.2.1.47). Catalysed by GDPmannose 4,6-dehydratase: XACM_3492.
Step 2: GDP-4-dehydro-6-deoxy-D-mannose => GDP-6-deoxy-D-talose. GDP-6-deoxy-D-talose + NAD+ <=> GDP-4-dehydro-6-deoxy-D-mannose + NADH + H+ (R03396, EC 1.1.1.135). Catalysed by GDP-6-deoxy-D-talose 4-dehydrogenase: XACM_3491. Alternatively: GDP-6-deoxy-D-talose + NADP+ <=> GDP-4-dehydro-6-deoxy-D-mannose + NADPH + H+ (R03398, EC 1.1.1.135). Catalysed by GDP-6-deoxy-D-talose 4-dehydrogenase: XACM_3491.

[Further reactions]
D-Fructose => D-Fructose 6-phosphate. ATP + D-Fructose <=> ADP + D-Fructose 6-phosphate (R00760, EC 2.7.1.4). Catalysed by fructokinase: XACM_1528.
D-Fructose 6-phosphate => D-Fructose 1,6-bisphosphate. ATP + D-Fructose 6-phosphate <=> ADP + D-Fructose 1,6-bisphosphate (R00756, EC 2.7.1.11). Catalysed by ATP-dependent phosphofructokinase / diphosphate-dependent phosphofructokinase: pfkA (XACM_3327).
D-Fructose 1,6-bisphosphate => D-Fructose 6-phosphate. D-Fructose 1,6-bisphosphate + H2O <=> D-Fructose 6-phosphate + Orthophosphate (R00762, EC 3.1.3.11). Catalysed by fructose-1,6-bisphosphatase I: cbbFC (XACM_0099).
D-Fructose 6-phosphate <=> D-Fructose 1,6-bisphosphate. Diphosphate + D-Fructose 6-phosphate <=> Orthophosphate + D-Fructose 1,6-bisphosphate (R00764, EC 2.7.1.90). Catalysed by ATP-dependent phosphofructokinase / diphosphate-dependent phosphofructokinase: pfkA.
D-Fructose 1,6-bisphosphate <=> D-Glyceraldehyde 3-phosphate. D-Fructose 1,6-bisphosphate <=> Glycerone phosphate + D-Glyceraldehyde 3-phosphate (R01068, EC 4.1.2.13). Catalysed by fructose-bisphosphate aldolase, class I: fbaB (XACM_3233).
D-Glyceraldehyde 3-phosphate <=> Glycerone phosphate (R01015, EC 5.3.1.1). Catalysed by triosephosphate isomerase (TIM): tpiA (XACM_2646).
D-Fructose 1-phosphate <=> Glycerone phosphate + D-Glyceraldehyde (R02568, EC 4.1.2.13). Catalysed by fructose-bisphosphate aldolase, class I: fbaB.
D-Fructose 1-phosphate => D-Fructose 1,6-bisphosphate. ATP + D-Fructose 1-phosphate <=> ADP + D-Fructose 1,6-bisphosphate (R13203, EC 2.7.1.56). Catalysed by 1-phosphofructokinase: fruK (XACM_2480).
D-Fructose => D-Fructose 1-phosphate. Protein N(pi)-phospho-L-histidine + D-Fructose <=> Protein histidine + D-Fructose 1-phosphate (R03232, EC 2.7.1.202). Catalysed by fructose PTS system EIIBC or EIIC component: fruA (XACM_2481).
D-Mannose => D-Mannose 6-phosphate. Protein N(pi)-phospho-L-histidine + D-Mannose <=> Protein histidine + D-Mannose 6-phosphate (R02630, EC 2.7.1.191). Catalysed by mannose PTS system EIIA component: XACM_2909.
1,4-beta-D-Mannan => D-Mannose. 1,4-beta-D-Mannan + (n-1) H2O <=> n D-Mannose (R01332, EC 3.2.1.78). Catalysed by mannan endo-1,4-beta-mannosidase: XACM_1819.
2-Dehydro-3-deoxy-L-rhamnonate => 2,4-Diketo-3-deoxy-L-fuconate. 2-Dehydro-3-deoxy-L-rhamnonate + NAD+ <=> 2,4-Diketo-3-deoxy-L-fuconate + NADH + H+ (R11339, EC 1.1.1.401). Catalysed by 2-dehydro-3-deoxy-L-rhamnonate dehydrogenase (NAD+): XACM_2065.
2,4-Diketo-3-deoxy-L-fuconate => (S)-Lactate. 2,4-Diketo-3-deoxy-L-fuconate + H2O <=> (S)-Lactate + Pyruvate (R10691, EC 3.7.1.26). Catalysed by 2,4-didehydro-3-deoxy-L-rhamnonate hydrolase: XACM_4058.
alpha-D-Glucose <=> D-Fructose (R00878, EC 5.3.1.5). Catalysed by xylose isomerase: XACM_1799, XACM_4099.
L-Fuculose 1-phosphate => (S)-Lactaldehyde + Glycerone phosphate. L-Fuculose 1-phosphate <=> Glycerone phosphate + (S)-Lactaldehyde (R02262, EC 4.1.2.17). Catalysed by L-fuculose-phosphate aldolase: XACM_4117.
D-Allose 6-phosphate <=> D-Allulose 6-phosphate (R09030, EC 5.3.1.6). Catalysed by ribose 5-phosphate isomerase B: rpiB (XACM_0155).
L-Fucose => L-Fucono-1,5-lactone. L-Fucose + NAD+ <=> L-Fucono-1,5-lactone + NADH + H+ (R08926, EC 1.1.1.122). Catalysed by D-threo-aldose 1-dehydrogenase: XACM_0143, XACM_4055.
L-Fucono-1,5-lactone => L-Fuconate. L-Fucono-1,5-lactone + H2O <=> L-Fuconate (R10689, EC 3.1.1.120). Catalysed by L-fucono-1,5-lactonase: XACM_4056.
L-Fuconate => 2-Dehydro-3-deoxy-L-fuconate. L-Fuconate <=> 2-Dehydro-3-deoxy-L-fuconate + H2O (R03688, EC 4.2.1.68). Catalysed by L-fuconate dehydratase: XACM_4060.
2-Dehydro-3-deoxy-L-fuconate => 2,4-Diketo-3-deoxy-L-fuconate. 2-Dehydro-3-deoxy-L-fuconate + NAD+ <=> 2,4-Diketo-3-deoxy-L-fuconate + NADH + H+ (R10690, EC 1.1.1.434). Catalysed by 2-dehydro-3-deoxy-L-fuconate 4-dehydrogenase: XACM_4057.

[Other genes on the map]
XACM_1529: N-acyl-D-glucosamine 2-epimerase [K29027; EC 5.3.1.7]
XACM_4061: hypothetical protein [K29028; EC 5.1.3.29]

[Modules complete in this genome]
GDP-Man biosynthesis, Fru-6P => GDP-Man (M01000)
GDP-6-deoxy-Tal biosynthesis, GDP-Man => GDP-6-deoxy-Tal (M01019)
